A KEGG organism pathway
Organism: Bermanella marisrubri (Prokaryotes > Bacteria > other Gammaproteobacteria > Bermanella)
The steps and any description are KEGG's general ones. This genome's genes are matched to them by orthology.
Only part of this genome's gene assignments is listed here.

[Reactions]
- UDP-N-acetyl-alpha-D-glucosamine => UDP-N-acetyl-3-(1-carboxyvinyl)-D-glucosamine. Phosphoenolpyruvate + UDP-N-acetyl-alpha-D-glucosamine <=> UDP-N-acetyl-3-(1-carboxyvinyl)-D-glucosamine + Orthophosphate (R00660, EC 2.5.1.7). Catalysed by UDP-N-acetylglucosamine 1-carboxyvinyltransferase: murA (HF888_03865).
- UDP-N-acetyl-3-(1-carboxyvinyl)-D-glucosamine => UDP-N-acetylmuramate. UDP-N-acetylmuramate + NAD+ <=> UDP-N-acetyl-3-(1-carboxyvinyl)-D-glucosamine + NADH + H+ (R03191, EC 1.3.1.98). Catalysed by UDP-N-acetylmuramate dehydrogenase: murB (HF888_07485).
- UDP-N-acetylmuramate => UDP-N-acetylmuramoyl-L-alanine. ATP + UDP-N-acetylmuramate + L-Alanine <=> ADP + Orthophosphate + UDP-N-acetylmuramoyl-L-alanine (R03193, EC 6.3.2.8). Catalysed by UDP-N-acetylmuramate--alanine ligase: murC (HF888_13070).
- UDP-N-acetylmuramoyl-L-alanine => UDP-N-acetylmuramoyl-L-alanyl-D-glutamate. ATP + UDP-N-acetylmuramoyl-L-alanine + D-Glutamate <=> ADP + Orthophosphate + UDP-N-acetylmuramoyl-L-alanyl-D-glutamate (R02783, EC 6.3.2.9). Catalysed by UDP-N-acetylmuramoylalanine--D-glutamate ligase: HF888_13085.
- UDP-N-acetylmuramoyl-L-alanyl-gamma-D-glutamyl-L-lysine + D-Alanyl-D-alanine => UDPMurNAc(oyl-L-Ala-D-gamma-Glu-L-Lys-D-Ala-D-Ala). ATP + UDP-N-acetylmuramoyl-L-alanyl-gamma-D-glutamyl-L-lysine + D-Alanyl-D-alanine <=> ADP + Orthophosphate + UDPMurNAc(oyl-L-Ala-D-gamma-Glu-L-Lys-D-Ala-D-Ala) (R04573, EC 6.3.2.10). Catalysed by UDP-N-acetylmuramoyl-tripeptide--D-alanyl-D-alanine ligase: HF888_13095.
- UDPMurNAc(oyl-L-Ala-D-gamma-Glu-L-Lys-D-Ala-D-Ala) + di-trans,poly-cis-Undecaprenyl phosphate => MurAc(oyl-L-Ala-D-gamma-Glu-L-Lys-D-Ala-D-Ala)-diphospho-undecaprenol. UDPMurNAc(oyl-L-Ala-D-gamma-Glu-L-Lys-D-Ala-D-Ala) + di-trans,poly-cis-Undecaprenyl phosphate <=> UMP + MurAc(oyl-L-Ala-D-gamma-Glu-L-Lys-D-Ala-D-Ala)-diphospho-undecaprenol (R05629, EC 2.7.8.13). Catalysed by phospho-N-acetylmuramoyl-pentapeptide-transferase: HF888_13090.
- MurAc(oyl-L-Ala-D-gamma-Glu-L-Lys-D-Ala-D-Ala)-diphospho-undecaprenol => Undecaprenyl-diphospho-N-acetylmuramoyl-(N-acetylglucosamine)-L-alanyl-gamma-D-glutamyl-L-lysyl-D-alanyl-D-alanine. MurAc(oyl-L-Ala-D-gamma-Glu-L-Lys-D-Ala-D-Ala)-diphospho-undecaprenol + UDP-N-acetyl-alpha-D-glucosamine <=> Undecaprenyl-diphospho-N-acetylmuramoyl-(N-acetylglucosamine)-L-alanyl-gamma-D-glutamyl-L-lysyl-D-alanyl-D-alanine + UDP (R05662, EC 2.4.1.227). Catalysed by UDP-N-acetylglucosamine--N-acetylmuramyl-(pentapeptide) pyrophosphoryl-undecaprenol N-acetylglucosamine transferase: murG (HF888_13075).
- UDP-N-acetylmuramoyl-L-alanyl-D-glutamate => UDP-N-acetylmuramoyl-L-alanyl-gamma-D-glutamyl-meso-2,6-diaminopimelate. ATP + UDP-N-acetylmuramoyl-L-alanyl-D-glutamate + meso-2,6-Diaminoheptanedioate <=> ADP + Orthophosphate + UDP-N-acetylmuramoyl-L-alanyl-gamma-D-glutamyl-meso-2,6-diaminopimelate (R02788, EC 6.3.2.13). Catalysed by UDP-N-acetylmuramoyl-L-alanyl-D-glutamate--2,6-diaminopimelate ligase: HF888_13100.
- UDP-N-acetylmuramoyl-L-alanyl-gamma-D-glutamyl-meso-2,6-diaminopimelate + D-Alanyl-D-alanine => UDP-N-acetylmuramoyl-L-alanyl-D-glutamyl-6-carboxy-L-lysyl-D-alanyl-D-alanine. ATP + UDP-N-acetylmuramoyl-L-alanyl-gamma-D-glutamyl-meso-2,6-diaminopimelate + D-Alanyl-D-alanine <=> ADP + Orthophosphate + UDP-N-acetylmuramoyl-L-alanyl-D-glutamyl-6-carboxy-L-lysyl-D-alanyl-D-alanine (R04617, EC 6.3.2.10). Catalysed by UDP-N-acetylmuramoyl-tripeptide--D-alanyl-D-alanine ligase: HF888_13095.
- UDP-N-acetylmuramoyl-L-alanyl-D-glutamyl-6-carboxy-L-lysyl-D-alanyl-D-alanine + di-trans,poly-cis-Undecaprenyl phosphate => Undecaprenyl-diphospho-N-acetylmuramoyl-L-alanyl-D-glutamyl-meso-2,6-diaminopimeloyl-D-alanyl-D-alanine. UDP-N-acetylmuramoyl-L-alanyl-D-glutamyl-6-carboxy-L-lysyl-D-alanyl-D-alanine + di-trans,poly-cis-Undecaprenyl phosphate <=> UMP + Undecaprenyl-diphospho-N-acetylmuramoyl-L-alanyl-D-glutamyl-meso-2,6-diaminopimeloyl-D-alanyl-D-alanine (R05630, EC 2.7.8.13). Catalysed by phospho-N-acetylmuramoyl-pentapeptide-transferase: HF888_13090.
- Undecaprenyl-diphospho-N-acetylmuramoyl-L-alanyl-D-glutamyl-meso-2,6-diaminopimeloyl-D-alanyl-D-alanine => Undecaprenyl-diphospho-N-acetylmuramoyl-(N-acetylglucosamine)-L-alanyl-D-glutamyl-meso-2,6-diaminopimeloyl-D-alanyl-D-alanine. Undecaprenyl-diphospho-N-acetylmuramoyl-L-alanyl-D-glutamyl-meso-2,6-diaminopimeloyl-D-alanyl-D-alanine + UDP-N-acetyl-alpha-D-glucosamine <=> Undecaprenyl-diphospho-N-acetylmuramoyl-(N-acetylglucosamine)-L-alanyl-D-glutamyl-meso-2,6-diaminopimeloyl-D-alanyl-D-alanine + UDP (R05032, EC 2.4.1.227). Catalysed by UDP-N-acetylglucosamine--N-acetylmuramyl-(pentapeptide) pyrophosphoryl-undecaprenol N-acetylglucosamine transferase: murG.
- UDP-N-acetyl-3-(1-carboxyvinyl)-D-glucosamine => UDP-N-acetylmuramate. UDP-N-acetylmuramate + NADP+ <=> UDP-N-acetyl-3-(1-carboxyvinyl)-D-glucosamine + NADPH + H+ (R03192, EC 1.3.1.98). Catalysed by UDP-N-acetylmuramate dehydrogenase: murB.
- D-Alanine <=> D-Alanyl-D-alanine. ATP + 2 D-Alanine <=> ADP + Orthophosphate + D-Alanyl-D-alanine (R01150, EC 6.3.2.4). Catalysed by D-alanine-D-alanine ligase: HF888_13065.
- trans,trans-Farnesyl diphosphate => di-trans,poly-cis-Undecaprenyl diphosphate. trans,trans-Farnesyl diphosphate + 8 Isopentenyl diphosphate <=> di-trans,poly-cis-Undecaprenyl diphosphate + 8 Diphosphate (R06447, EC 2.5.1.31). Catalysed by undecaprenyl diphosphate synthase: HF888_05100.
- di-trans,poly-cis-Undecaprenyl diphosphate => di-trans,poly-cis-Undecaprenyl phosphate. di-trans,poly-cis-Undecaprenyl diphosphate + H2O <=> di-trans,poly-cis-Undecaprenyl phosphate + Orthophosphate (R05627, EC 3.6.1.27). Catalysed by undecaprenyl-diphosphatase: HF888_04945; undecaprenyl-diphosphatase: HF888_02750.

[Other genes on the map]
- HF888_13105: penicillin-binding protein 2 [K03587; EC 3.4.16.4]
- ftsW (HF888_13080): putative lipid II flippase FtsW [K03588; EC 2.4.99.28]
- HF888_09465: transglycosylase domain-containing protein [K03814; EC 2.4.99.28]
- mrcB (HF888_14390): penicillin-binding protein 1B [K05365; EC 2.4.99.28, 3.4.16.4]
- HF888_15310: penicillin-binding protein 1A [K05366; EC 2.4.99.28, 3.4.16.4]
- mrdA (HF888_03345): penicillin-binding protein 2 [K05515; EC 3.4.16.4]
- rodA (HF888_03350): rod shape-determining protein RodA [K05837; EC 2.4.99.28]
- HF888_03365: D-alanyl-D-alanine carboxypeptidase [K07258; EC 3.4.16.4]

This pathway is Peptidoglycan biosynthesis - Bermanella marisrubri.
KEGG pathway bmar00550
Class: Metabolism > Glycan biosynthesis and metabolism
